A KEGG organism pathway
Organism: Mycolicibacterium duvalii (Prokaryotes > Bacteria > Actinomycetota > Mycolicibacterium)
Projected from a reference pathway through KEGG orthologs, so not all of it need apply to this organism.
Only part of this genome's gene assignments is listed here.

Reaction sequence 1
1. Pyruvate + Thiamin diphosphate => 2-(alpha-Hydroxyethyl)thiamine diphosphate. Pyruvate + Thiamin diphosphate <=> 2-(alpha-Hydroxyethyl)thiamine diphosphate + CO2 (R00014, EC 1.2.4.1). Catalysed by pyruvate dehydrogenase E1 component subunit beta: MDUV_33340; pyruvate dehydrogenase E1 component: aceE (MDUV_08180).
2. 2-(alpha-Hydroxyethyl)thiamine diphosphate + Enzyme N6-(lipoyl)lysine <=> [Dihydrolipoyllysine-residue acetyltransferase] S-acetyldihydrolipoyllysine + Thiamin diphosphate (R03270, EC 1.2.4.1). Catalysed by pyruvate dehydrogenase E1 component subunit beta: MDUV_33340; pyruvate dehydrogenase E1 component: aceE.
3. [Dihydrolipoyllysine-residue acetyltransferase] S-acetyldihydrolipoyllysine <=> Acetyl-CoA + Enzyme N6-(dihydrolipoyl)lysine. Acetyl-CoA + Enzyme N6-(dihydrolipoyl)lysine <=> CoA + [Dihydrolipoyllysine-residue acetyltransferase] S-acetyldihydrolipoyllysine (R02569, EC 2.3.1.12). Catalysed by pyruvate dehydrogenase E2 component (dihydrolipoyllysine-residue acetyltransferase): pdhB (MDUV_33330).
* Alternative to steps 1-3: Pyruvate => Acetyl-CoA. Pyruvate + CoA + NAD+ <=> Acetyl-CoA + CO2 + NADH + H+ (R00209, EC 1.2.1.104). Catalysed by pyruvate dehydrogenase E1 component subunit beta: MDUV_33340; pyruvate dehydrogenase E1 component: aceE; dihydrolipoyl dehydrogenase: lpdA (MDUV_37680); pyruvate dehydrogenase E2 component (dihydrolipoyllysine-residue acetyltransferase): pdhB. Alternatively: 2 Reduced ferredoxin + Acetyl-CoA + CO2 + 2 H+ <=> 2 Oxidized ferredoxin + Pyruvate + CoA (R01196, EC 1.2.7.11). Catalysed by 2-oxoglutarate/2-oxoacid ferredoxin oxidoreductase subunit beta: orB (MDUV_06330).
4. Enzyme N6-(dihydrolipoyl)lysine <=> Enzyme N6-(lipoyl)lysine. Enzyme N6-(dihydrolipoyl)lysine + NAD+ <=> Enzyme N6-(lipoyl)lysine + NADH + H+ (R07618, EC 1.8.1.4). Catalysed by dihydrolipoyl dehydrogenase: lpdA.

Reaction sequence 2
1. Acetyl-CoA <=> Acetyl phosphate. Acetyl-CoA + Orthophosphate <=> CoA + Acetyl phosphate (R00230, EC 2.3.1.8). Catalysed by phosphate acetyltransferase: pta (MDUV_38550).
2. Acetyl phosphate <=> Acetate. ATP + Acetate <=> ADP + Acetyl phosphate (R00315, EC 2.7.2.1). Catalysed by acetate kinase: ackA (MDUV_38540).

Reaction sequence 3
1. Phosphoenolpyruvate + CO2 => Oxaloacetate. Orthophosphate + Oxaloacetate <=> H2O + Phosphoenolpyruvate + CO2 (R00345, EC 4.1.1.31). Catalysed by phosphoenolpyruvate carboxylase: ppc (MDUV_16560).
2. Oxaloacetate <=> (S)-Malate. (S)-Malate + NAD+ <=> Oxaloacetate + NADH + H+ (R00342, EC 1.1.1.37). Catalysed by malate dehydrogenase: mdh (MDUV_12550).

Further reactions
* Pyruvate <=> Phosphoenolpyruvate. ATP + Pyruvate + Orthophosphate <=> AMP + Phosphoenolpyruvate + Diphosphate (R00206, EC 2.7.9.1). Catalysed by pyruvate, orthophosphate dikinase: ppdK (MDUV_31010).
* Phosphoenolpyruvate => Pyruvate. ATP + Pyruvate <=> ADP + Phosphoenolpyruvate (R00200, EC 2.7.1.40). Catalysed by pyruvate kinase: pyk (MDUV_15260).
* Acetyl phosphate => Acetate. Acetyl phosphate + H2O <=> Acetate + Orthophosphate (R00317, EC 3.6.1.7). Catalysed by acylphosphatase: acyP (MDUV_23560).
* Acetate <=> Acetyl adenylate. ATP + Acetate <=> Diphosphate + Acetyl adenylate (R00316, EC 6.2.1.1). Catalysed by acetyl-CoA synthetase: MDUV_48160, MDUV_51820.
* Acetyl adenylate <=> Acetyl-CoA. Acetyl adenylate + CoA <=> AMP + Acetyl-CoA (R00236, EC 6.2.1.1). Catalysed by acetyl-CoA synthetase: MDUV_48160, MDUV_51820.
* Acetyl-CoA => Acetoacetyl-CoA. 2 Acetyl-CoA <=> CoA + Acetoacetyl-CoA (R00238, EC 2.3.1.16, 2.3.1.9). Catalysed by acetyl-CoA C-acetyltransferase: MDUV_00300, MDUV_03640, MDUV_05270, MDUV_12560, MDUV_19970, MDUV_20120, MDUV_20400, MDUV_25110, MDUV_25230, atoB (MDUV_31120), MDUV_31500, MDUV_39430, MDUV_40600, fadA6 (MDUV_49190), MDUV_49360, MDUV_49860, MDUV_51170, MDUV_52390, MDUV_52860.
* Acetyl-CoA => (S)-Malate. (S)-Malate + CoA <=> Acetyl-CoA + H2O + Glyoxylate (R00472, EC 2.3.3.9). Catalysed by malate synthase: glcB (MDUV_12830).
* Pyruvate => Oxaloacetate. ATP + Pyruvate + HCO3- <=> ADP + Orthophosphate + Oxaloacetate (R00344, EC 6.4.1.1). Catalysed by pyruvate carboxylase: pyc (MDUV_23640).
* Acetyl-CoA => Malonyl-CoA. ATP + Acetyl-CoA + HCO3- <=> ADP + Orthophosphate + Malonyl-CoA (R00742, EC 6.4.1.2). Catalysed by acetyl-CoA/propionyl-CoA/long-chain acyl-CoA carboxylase, biotin carboxylase, biotin carboxyl carrier protein: MDUV_28810; acetyl-CoA/propionyl-CoA carboxylase carboxyl transferase subunit: MDUV_08120.
* Acetyl-CoA => alpha-Isopropylmalate. alpha-Isopropylmalate + CoA <=> Acetyl-CoA + 3-Methyl-2-oxobutanoic acid + H2O (R01213, EC 2.3.3.13). Catalysed by 2-isopropylmalate synthase: leuA (MDUV_47290).
* Phosphoenolpyruvate => Pyruvate. Nucleoside triphosphate + Pyruvate <=> NDP + Phosphoenolpyruvate (R02320, EC 2.7.1.40). Catalysed by pyruvate kinase: pyk.
* Oxaloacetate <=> Phosphoenolpyruvate. GTP + Oxaloacetate <=> GDP + Phosphoenolpyruvate + CO2 (R00431, EC 4.1.1.32). Catalysed by phosphoenolpyruvate carboxykinase (GTP): pckG (MDUV_40960).
* Oxaloacetate <=> Phosphoenolpyruvate. ITP + Oxaloacetate <=> IDP + Phosphoenolpyruvate + CO2 (R00726, EC 4.1.1.32). Catalysed by phosphoenolpyruvate carboxykinase (GTP): pckG.
* (S)-Malate <=> Fumarate. (S)-Malate <=> Fumarate + H2O (R01082, EC 4.2.1.2). Catalysed by fumarate hydratase, class II: fumC (MDUV_00550).
* (S)-Malate <=> Oxaloacetate. (S)-Malate + FAD <=> Oxaloacetate + FADH2 (R01257, EC 1.1.5.4). Catalysed by malate dehydrogenase (quinone): mqo (MDUV_22310).
* (S)-Lactate <=> Pyruvate. (S)-Lactate + NAD+ <=> Pyruvate + NADH + H+ (R00703, EC 1.1.1.27). Catalysed by L-lactate dehydrogenase: ldh (MDUV_39460).
* Ethanol <=> Acetaldehyde. Ethanol + NADP+ <=> Acetaldehyde + NADPH + H+ (R00746, EC 1.1.1.2). Catalysed by alcohol dehydrogenase (NADP+): adhC2 (MDUV_24430).
* Acetaldehyde <=> Acetyl-CoA. Acetaldehyde + CoA + NAD+ <=> Acetyl-CoA + NADH + H+ (R00228, EC 1.2.1.10). Catalysed by acetaldehyde dehydrogenase: mhpF (MDUV_49650).
* Acetaldehyde <=> Acetate. Acetaldehyde + NAD+ + H2O <=> Acetate + NADH + H+ (R00710, EC 1.2.1.3). Catalysed by aldehyde dehydrogenase (NAD+): MDUV_05240, MDUV_09510, aldA (MDUV_09910), MDUV_19190, MDUV_20320, MDUV_22830, MDUV_23180, MDUV_24960, MDUV_26770, MDUV_29440, MDUV_30430, MDUV_31420, MDUV_35040, MDUV_40760, MDUV_41750, MDUV_43460, MDUV_50440, MDUV_52250.
* Acetaldehyde <=> Acetate. Acetaldehyde + NADP+ + H2O <=> Acetate + NADPH + H+ (R00711, EC 1.2.1.-). Catalysed by aldehyde dehydrogenase: MDUV_33020.

Name of this pathway: Pyruvate metabolism - Mycolicibacterium duvalii
KEGG pathway mdu00620
Class: Metabolism > Carbohydrate metabolism

Modules complete in this genome
* Phosphate acetyltransferase-acetate kinase pathway, acetyl-CoA => acetate (M00579)
* CAM (Crassulacean acid metabolism), dark (M00168)
* Pyruvate oxidation, pyruvate => acetyl-CoA (M00307)
